Organism: Panacibacter ginsenosidivorans. Proteins placed by automatic annotation (unreviewed entries).

Sub-pathway: iminoaspartate from L-aspartate (oxidase route)
Step 1 of 1: L-aspartate oxidase (EC 1.4.3.16). Genes: nadB (FRZ67_09835, A0A5B8V840)
  L-aspartate + O2 = iminosuccinate + H2O2 [RHEA:25876]

Sub-pathway: nicotinate D-ribonucleotide from nicotinate
Step 1 of 1: nicotinate phosphoribosyltransferase (EC 6.3.4.21). Genes: FRZ67_18460 (A0A5B8VCD8)
  5-phospho-alpha-D-ribose 1-diphosphate + nicotinate + ATP + H2O = nicotinate beta-D-ribonucleotide + ADP + phosphate + diphosphate [RHEA:36163]

Sub-pathway: quinolinate from L-kynurenine
Step 2 of 3: kynureninase (EC 3.7.1.3). Genes: kynU (FRZ67_10845, A0A5B8V960)
  L-kynurenine + H2O = anthranilate + L-alanine + H(+) [RHEA:16813]
  3-hydroxy-L-kynurenine + H2O = 3-hydroxyanthranilate + L-alanine + H(+) [RHEA:25143]

Sub-pathway: quinolinate from iminoaspartate
Step 1 of 1: quinolinate synthase (EC 2.5.1.72). Genes: nadA (FRZ67_12640, A0A5B8VBP4)
  iminosuccinate + dihydroxyacetone phosphate = quinolinate + phosphate + 2 H2O + H(+) [RHEA:25888]

Sub-pathway: nicotinate D-ribonucleotide from quinolinate
Step 1 of 1: nicotinate-nucleotide diphosphorylase (carboxylating) (EC 2.4.2.19). Genes: nadC (FRZ67_13110, A0A5B8V9T9)
  nicotinate beta-D-ribonucleotide + CO2 + diphosphate = quinolinate + 5-phospho-alpha-D-ribose 1-diphosphate + 2 H(+) [RHEA:12733]

Sub-pathway: deamido-NAD(+) from nicotinate D-ribonucleotide
Step 1 of 1: nicotinate-nucleotide adenylyltransferase (EC 2.7.7.18). Genes: nadD (FRZ67_12615, A0A5B8V9U5)
  nicotinate beta-D-ribonucleotide + ATP + H(+) = deamido-NAD(+) + diphosphate [RHEA:22860]

Sub-pathway: NAD(+) from deamido-NAD(+) (L-Gln route)
Step 1 of 1: NAD(+) synthase (glutamine-hydrolyzing) (EC 6.3.5.1). Genes: nadE (FRZ67_13090, A0A5B8V9J3)
  deamido-NAD(+) + L-glutamine + ATP + H2O = L-glutamate + AMP + diphosphate + NAD(+) + H(+) [RHEA:24384]

Pathway: NAD(+) biosynthesis (cofactor biosynthesis) in Panacibacter ginsenosidivorans.
